L-threonine biosynthesis in Pseudomonas bijieensis

Class: Amino-acid biosynthesis. Proteins placed by automatic annotation (unreviewed entries).

Sub-pathway: L-threonine from L-aspartate
Step 1 of 5: aspartate kinase (EC 2.7.2.4). Genes: GN234_25420 (A0A6N1CL32)
  L-aspartate + ATP = 4-phospho-L-aspartate + ADP [RHEA:23776]
Step 2 of 5: aspartate-semialdehyde dehydrogenase (EC 1.2.1.11). Genes: asd (GN234_27915, A0A6N1D0C1)
  L-aspartate 4-semialdehyde + phosphate + NADP(+) = 4-phospho-L-aspartate + NADPH + H(+) [RHEA:24284]
Step 3 of 5: homoserine dehydrogenase (EC 1.1.1.3). Genes: GN234_12955 (A0A6N1CCW6)
  L-homoserine + NAD(+) = L-aspartate 4-semialdehyde + NADH + H(+) [RHEA:15757]
Step 4 of 5: homoserine kinase (EC 2.7.1.39). Genes: thrB (GN234_18180, A0A6N1CQI7)
  L-homoserine + ATP = O-phospho-L-homoserine + ADP + H(+) [RHEA:13985]
Step 5 of 5: threonine synthase (EC 4.2.3.1). Genes: GN234_12950 (A0A6N1CMN6)
  O-phospho-L-homoserine + H2O = L-threonine + phosphate [RHEA:10840]

Not placed at a step:
Other members. Genes: GN234_21895 (A0A6N1CKK2)
